Organism: Paenibacillus methanolicus. Proteins placed by automatic annotation (unreviewed entries).

Sub-pathway: iminoaspartate from L-aspartate (oxidase route)
Step 1 of 1: L-aspartate oxidase (EC 1.4.3.16). Genes: BCM02_12157 (A0A5S5BLQ2)
  L-aspartate + O2 = iminosuccinate + H2O2 [RHEA:25876]

Sub-pathway: nicotinate D-ribonucleotide from nicotinate
Step 1 of 1: nicotinate phosphoribosyltransferase (EC 6.3.4.21). Genes: BCM02_11960 (A0A5S5BML2)
  5-phospho-alpha-D-ribose 1-diphosphate + nicotinate + ATP + H2O = nicotinate beta-D-ribonucleotide + ADP + phosphate + diphosphate [RHEA:36163]

Sub-pathway: quinolinate from iminoaspartate
Step 1 of 1: quinolinate synthase (EC 2.5.1.72). Genes: nadA (BCM02_12156, A0A5S5BPH5)
  iminosuccinate + dihydroxyacetone phosphate = quinolinate + phosphate + 2 H2O + H(+) [RHEA:25888]

Sub-pathway: nicotinate D-ribonucleotide from quinolinate
Step 1 of 1: nicotinate-nucleotide diphosphorylase (carboxylating) (EC 2.4.2.19). Genes: BCM02_12158 (A0A5S5BPC7)
  nicotinate beta-D-ribonucleotide + CO2 + diphosphate = quinolinate + 5-phospho-alpha-D-ribose 1-diphosphate + 2 H(+) [RHEA:12733]

Sub-pathway: deamido-NAD(+) from nicotinate D-ribonucleotide
Step 1 of 1: nicotinate-nucleotide adenylyltransferase (EC 2.7.7.18). Genes: nadD (BCM02_102638, A0A5S5CF79)
  nicotinate beta-D-ribonucleotide + ATP + H(+) = deamido-NAD(+) + diphosphate [RHEA:22860]

Sub-pathway: NAD(+) from deamido-NAD(+) (ammonia route)
Step 1 of 1: NAD(+) synthase (EC 6.3.1.5). Genes: nadE (BCM02_109152, A0A5S5BXX9)
  deamido-NAD(+) + NH4(+) + ATP = AMP + diphosphate + NAD(+) + H(+) [RHEA:21188]

Pathway: NAD(+) biosynthesis (cofactor biosynthesis) in Paenibacillus methanolicus.
